A KEGG organism pathway
Organism: Corynebacterium aquilae (Prokaryotes > Bacteria > Actinomycetota > Corynebacterium)
Projected from a reference pathway through KEGG orthologs, so not all of it need apply to this organism.

## Reactions
  Acetyl-CoA <=> Acetoacetyl-CoA. 2 Acetyl-CoA <=> CoA + Acetoacetyl-CoA (R00238, EC 2.3.1.9). Catalysed by acetyl-CoA C-acetyltransferase: CAQU_03655, CAQU_10480.
  Succinate semialdehyde => Succinate. Succinate semialdehyde + NAD+ + H2O <=> Succinate + NADH + H+ (R00713, EC 1.2.1.16). Catalysed by succinate-semialdehyde dehydrogenase / glutarate-semialdehyde dehydrogenase: CAQU_08965.
  Succinate semialdehyde => Succinate. Succinate semialdehyde + NADP+ + H2O <=> Succinate + NADPH + H+ (R00714, EC 1.2.1.16, 1.2.1.79). Catalysed by succinate-semialdehyde dehydrogenase / glutarate-semialdehyde dehydrogenase: CAQU_08965.
  Acetoacetate <=> Acetoacetyl-CoA. Succinyl-CoA + Acetoacetate <=> Succinate + Acetoacetyl-CoA (R00410, EC 2.8.3.5). Catalysed by 3-oxoacid CoA-transferase: CAQU_03665.
  Succinate <=> Fumarate. Quinone + Succinate <=> Hydroquinone + Fumarate (R02164, EC 1.3.5.1). Catalysed by succinate dehydrogenase flavoprotein subunit: sdhA (CAQU_01080); succinate dehydrogenase iron-sulfur subunit: CAQU_01085; succinate dehydrogenase cytochrome b subunit: CAQU_01075.
  Pyruvate => (S)-2-Acetolactate. (S)-2-Acetolactate + CO2 <=> 2 Pyruvate (R00226, EC 2.2.1.6). Catalysed by acetolactate synthase I/II/III large subunit: CAQU_05480; acetolactate synthase I/III small subunit: CAQU_05485.
  (S)-2-Acetolactate => (R)-Acetoin. (S)-2-Acetolactate <=> (R)-Acetoin + CO2 (R02948, EC 4.1.1.5). Catalysed by acetolactate decarboxylase: CAQU_04780.
  Crotonoyl-CoA <=> (S)-3-Hydroxybutanoyl-CoA. (S)-3-Hydroxybutanoyl-CoA <=> Crotonoyl-CoA + H2O (R03026, EC 4.2.1.17). Catalysed by enoyl-CoA hydratase: CAQU_10490.
  (S)-3-Hydroxybutanoyl-CoA <=> Acetoacetyl-CoA. (S)-3-Hydroxybutanoyl-CoA + NAD+ <=> Acetoacetyl-CoA + NADH + H+ (R01975, EC 1.1.1.35). Catalysed by 3-hydroxyacyl-CoA dehydrogenase: CAQU_03650.
  Succinyl-CoA <=> Succinate. Succinyl-CoA + Acetate <=> Acetyl-CoA + Succinate (R10343, EC 2.8.3.18). Catalysed by succinyl-CoA:acetate CoA-transferase: CAQU_10345.

Name of this pathway: Butanoate metabolism - Corynebacterium aquilae
KEGG pathway caqu00650
Class: Metabolism > Carbohydrate metabolism
